Sucrose metabolism in Camphora micrantha

Class: Glycan biosynthesis. Proteins placed by automatic annotation (unreviewed entries).

Other members. Genes: CKAN_01122800 (A0A3S3MF87)
